One subsystem of KBase model GCF_000300075.1, a genome-scale metabolic model of Candidatus Portiera aleyrodidarum BT-B-HRs: 4 reactions and 1 gene.
The model file names no subsystems; reactions are grouped by the subsystem or pathway that their identifiers have in BiGG, VMH, KEGG or MetaCyc, so a group may be only a fragment of its pathway.

1. 5-methyltetrahydrofolate:NADP+ oxidoreductase, EC 1.5.1.20
   NADP + 5-Methyltetrahydrofolate ⇌ NADPH + H+ + 5-10-Methylenetetrahydrofolate  (cytosol)
   Genes: C530_RS01030
   KEGG R01224

2. 5-methyltetrahydrofolate:NAD+ oxidoreductase, EC 1.5.1.20
   NAD + 5-Methyltetrahydrofolate ⇌ NADH + H+ + 5-10-Methylenetetrahydrofolate  (cytosol)
   Genes: C530_RS01030
   KEGG R07168

3. 5,6,7,8-Tetrahydrofolate:NADP+ oxidoreductase, EC 1.5.1.3
   NADPH + H+ + Dihydrofolate → NADP + Tetrahydrofolate  (cytosol)
   KEGG R00939

4. 10-formyltetrahydrofolate:NADP+ oxidoreductase, EC 1.5.1.6
   NADPH + CO2 + H+ + Tetrahydrofolate → H2O + NADP + 10-Formyltetrahydrofolate  (cytosol)
   KEGG R00941

Subsystem: One carbon pool by folate